# Ether lipid metabolism - Acanthopagrus latus (yellowfin seabream)
KEGG pathway alat00565
Organism: Acanthopagrus latus (yellowfin seabream) (Eukaryotes > Animals > Fishes > other Teleostei)
Genes are placed on KEGG's reference pathway by orthology. The organism may not use every step.
Class: Metabolism > Lipid metabolism

## Sulfoglycolipids biosynthesis, ceramide/1-alkyl-2-acylglycerol => sulfatide/seminolipid (module M00067, complete in this genome)
1) N-Acylsphingosine => Galactosylceramide. UDP-alpha-D-galactose + N-Acylsphingosine <=> UDP + Galactosylceramide (R01500, EC 2.4.1.47). Catalysed by ceramide galactosyltransferase: ugt8 (119021954).
2) Galactosylceramide => Sulfatide. 3'-Phosphoadenylyl sulfate + Galactosylceramide <=> Adenosine 3',5'-bisphosphate + Sulfatide (R04017, EC 2.8.2.11). Catalysed by galactosylceramide sulfotransferase: gal3st1a (119019902), gal3st1b (119030354).
3) New starting compound: 1-Alkyl-2-acylglycerol => Galactosyl-1-alkyl-2-acylglycerol. 1-Alkyl-2-acylglycerol + UDP-alpha-D-galactose <=> Galactosyl-1-alkyl-2-acylglycerol + UDP (R10804, EC 2.4.1.47). Catalysed by ceramide galactosyltransferase: ugt8.
4) Galactosyl-1-alkyl-2-acylglycerol => Seminolipid. 3'-Phosphoadenylyl sulfate + Galactosyl-1-alkyl-2-acylglycerol <=> Adenosine 3',5'-bisphosphate + Seminolipid (R10805, EC 2.8.2.11). Catalysed by galactosylceramide sulfotransferase: gal3st1a, gal3st1b.

## Further reactions
  1-(1-Alkenyl)-sn-glycero-3-phosphocholine => sn-Glycero-3-phosphocholine. 1-(1-Alkenyl)-sn-glycero-3-phosphocholine + H2O <=> Aldehyde + sn-Glycero-3-phosphocholine (R02745, EC 3.3.2.2). Catalysed by alkenylglycerophosphocholine hydrolase: tmem86b (119013377), tmem86a (119024062).
  sn-Glycero-3-phosphoethanolamine => 1-(1-Alkenyl)-sn-glycero-3-phosphoethanolamine. 1-(1-Alkenyl)-sn-glycero-3-phosphoethanolamine + H2O <=> Aldehyde + sn-Glycero-3-phosphoethanolamine (R03415, EC 3.3.2.2). Catalysed by alkenylglycerophosphocholine hydrolase: tmem86b, tmem86a.
  1-(1-Alkenyl)-sn-glycero-3-phosphoethanolamine => O-1-Alk-1-enyl-2-acyl-sn-glycero-3-phosphoethanolamine. Acyl-CoA + 1-(1-Alkenyl)-sn-glycero-3-phosphoethanolamine <=> CoA + O-1-Alk-1-enyl-2-acyl-sn-glycero-3-phosphoethanolamine (R04413, EC 2.3.1.121). Catalysed by lysophospholipid acyltransferase: lpcat4 (119027237).
  O-1-Alk-1-enyl-2-acyl-sn-glycero-3-phosphoethanolamine => 1-(1-Alkenyl)-sn-glycero-3-phosphoethanolamine. O-1-Alk-1-enyl-2-acyl-sn-glycero-3-phosphoethanolamine + H2O <=> 1-(1-Alkenyl)-sn-glycero-3-phosphoethanolamine + Carboxylate (R07379, EC 3.1.1.4). Catalysed by secretory phospholipase A2: zgc:92162 (119014399), 119019311, 119020069, 119020132, pla2g12a (119023159), 119029570, pla2g3 (119029801), 119030140, proca1 (119033563), pla2g12b (119034073); phospholipase B1, membrane-associated: 119004800, plb1 (119005157), 119012366, 119012543; cytosolic phospholipase A2: 119014505, 119014629, pla2g4ab (119028657); calcium-independent phospholipase A2: pla2g6 (119025764); HRAS-like suppressor 3: 119004640, 119007465, 119007468, 119007469, 119008108, 119015280, 119015281.
  1-(1-Alkenyl)-sn-glycero-3-phosphoethanolamine => 1-(1-Alkenyl)-sn-glycerol. 1-(1-Alkenyl)-sn-glycero-3-phosphoethanolamine + H2O <=> 1-(1-Alkenyl)-sn-glycerol + Ethanolamine phosphate (R07380, EC 3.1.4.-). Catalysed by ectonucleotide pyrophosphatase/phosphodiesterase family member 6: enpp6 (119007519).
  1-(1-Alkenyl)-sn-glycero-3-phosphoethanolamine => 1-(1-Alkenyl)-sn-glycero-3-phosphate. 1-(1-Alkenyl)-sn-glycero-3-phosphoethanolamine + H2O <=> 1-(1-Alkenyl)-sn-glycero-3-phosphate + Ethanolamine (R07388, EC 3.1.4.39). Catalysed by ectonucleotide pyrophosphatase/phosphodiesterase family member 2: enpp2 (119006662), enpp2l (119017197); lysophospholipase D: gdpd1 (119011034), gdpd3a (119014550).
  O-1-Alk-1-enyl-2-acyl-sn-glycero-3-phosphoethanolamine <=> 1-Alkenyl-2-acylglycerol. O-1-Alk-1-enyl-2-acyl-sn-glycero-3-phosphoethanolamine + CMP <=> 1-Alkenyl-2-acylglycerol + CDP-ethanolamine (R07384, EC 2.7.8.1). Catalysed by ethanolaminephosphotransferase: selenoi (119012270); choline/ethanolamine phosphotransferase: cept1b (119021605).
  O-1-Alk-1-enyl-2-acyl-sn-glycero-3-phosphoethanolamine => 2-Acyl-1-(1-alkenyl)-sn-glycero-3-phosphate. O-1-Alk-1-enyl-2-acyl-sn-glycero-3-phosphoethanolamine + H2O <=> 2-Acyl-1-(1-alkenyl)-sn-glycero-3-phosphate + Ethanolamine (R07385, EC 3.1.4.4). Catalysed by phospholipase D1/2: pld1a (119004474), pld1b (119009058), pld2 (119031579); phospholipase D3/4: pld3 (119006289), pld7 (119007651), 119034421.
  1-Alkyl-2-acetyl-sn-glycerol => 2-Acetyl-1-alkyl-sn-glycero-3-phosphocholine. CDP-choline + 1-Alkyl-2-acetyl-sn-glycerol <=> CMP + 2-Acetyl-1-alkyl-sn-glycero-3-phosphocholine (R04321, EC 2.7.8.2). Catalysed by diacylglycerol cholinephosphotransferase: chpt1 (119032381); choline/ethanolamine phosphotransferase: cept1b.
  2-Acetyl-1-alkyl-sn-glycero-3-phosphocholine => 1-Organyl-2-lyso-sn-glycero-3-phosphocholine. 2-Acetyl-1-alkyl-sn-glycero-3-phosphocholine + H2O <=> 1-Organyl-2-lyso-sn-glycero-3-phosphocholine + Acetate (R04452, EC 3.1.1.47). Catalysed by platelet-activating factor acetylhydrolase: pla2g7 (119012399); platelet-activating factor acetylhydrolase IB subunit alpha: 119012246; platelet-activating factor acetylhydrolase IB subunit beta/gamma: pafah1b3 (119006563), pafah1b2 (119031055).
  1-Organyl-2-lyso-sn-glycero-3-phosphocholine => 2-Acetyl-1-alkyl-sn-glycero-3-phosphocholine. Acetyl-CoA + 1-Organyl-2-lyso-sn-glycero-3-phosphocholine <=> CoA + 2-Acetyl-1-alkyl-sn-glycero-3-phosphocholine (R03437, EC 2.3.1.67). Catalysed by lysophosphatidylcholine acyltransferase / lyso-PAF acetyltransferase: 119005646, lpcat1 (119017173), lpcat2 (119018516); lysophospholipid acyltransferase: lpcat4.
  1-Organyl-2-lyso-sn-glycero-3-phosphocholine => 1-Radyl-2-acyl-sn-glycero-3-phosphocholine. Acyl-CoA + 1-Organyl-2-lyso-sn-glycero-3-phosphocholine <=> CoA + 1-Radyl-2-acyl-sn-glycero-3-phosphocholine (R03438, EC 2.3.1.23). Catalysed by lysophosphatidylcholine acyltransferase / lyso-PAF acetyltransferase: 119005646, lpcat1, lpcat2.
  1-Radyl-2-acyl-sn-glycero-3-phosphocholine => 1-Organyl-2-lyso-sn-glycero-3-phosphocholine. 1-Radyl-2-acyl-sn-glycero-3-phosphocholine + H2O <=> 1-Organyl-2-lyso-sn-glycero-3-phosphocholine + Carboxylate (R07387, EC 3.1.1.4). Catalysed by secretory phospholipase A2: zgc:92162, 119019311, 119020069, 119020132, pla2g12a, 119029570, pla2g3, 119030140, proca1, pla2g12b; phospholipase B1, membrane-associated: 119004800, plb1, 119012366, 119012543; cytosolic phospholipase A2: 119014505, 119014629, pla2g4ab; calcium-independent phospholipase A2: pla2g6; HRAS-like suppressor 3: 119004640, 119007465, 119007468, 119007469, 119008108, 119015280, 119015281.
  2-Acyl-1-alkyl-sn-glycero-3-phosphate => 1-Alkyl-2-acylglycerol. 2-Acyl-1-alkyl-sn-glycero-3-phosphate + H2O <=> 1-Alkyl-2-acylglycerol + Orthophosphate (R04162, EC 3.1.3.4). Catalysed by phospholipid phosphatase: plpp2a (119004969), 119011562, ppap2d (119013975), 119018935, 119020296, plpp3 (119028551), plpp2b (119028818), plpp1a (119029924).
  1-Alkyl-2-acylglycerol => 1-Alkyl-2-acylglycerophosphoethanolamine. CDP-ethanolamine + 1-Alkyl-2-acylglycerol <=> CMP + 1-Alkyl-2-acylglycerophosphoethanolamine (R06364, EC 2.7.8.1). Catalysed by ethanolaminephosphotransferase: selenoi; choline/ethanolamine phosphotransferase: cept1b.
  1-Alkyl-2-acylglycerophosphoethanolamine => O-1-Alk-1-enyl-2-acyl-sn-glycero-3-phosphoethanolamine. 1-Alkyl-2-acylglycerophosphoethanolamine + 2 Ferrocytochrome b5 + Oxygen + 2 H+ <=> O-1-Alk-1-enyl-2-acyl-sn-glycero-3-phosphoethanolamine + 2 Ferricytochrome b5 + 2 H2O (R04571, EC 1.14.19.77). Catalysed by plasmanylethanolamine desaturase: peds1b (119022220), peds1a (119024883).
  1-Alkyl-2-acylglycerol => 1-Radyl-2-acyl-sn-glycero-3-phosphocholine. 1-Alkyl-2-acylglycerol + CDP-choline <=> 1-Radyl-2-acyl-sn-glycero-3-phosphocholine + CMP (R07389, EC 2.7.8.2). Catalysed by diacylglycerol cholinephosphotransferase: chpt1; choline/ethanolamine phosphotransferase: cept1b.
  Acylglycerone phosphate => O-Alkylglycerone phosphate. Acylglycerone phosphate + Long-chain alcohol <=> O-Alkylglycerone phosphate + Long-chain acid anion (R04311, EC 2.5.1.26). Catalysed by alkyldihydroxyacetonephosphate synthase: agps (119025907).

## Modules complete in this genome
  Sulfoglycolipids biosynthesis, ceramide/1-alkyl-2-acylglycerol => sulfatide/seminolipid (M00067)
